MapMan bin: RNA processing > mRNA silencing > miRNA pathway > DCL1-HYL1 miRNA biogenesis complex > component TOUGH
Species: Aquilegia oxysepala
Database: MapMan bin assignment (PLAZA 5.0)
Identifier: 16.9.2.1.4
Parent bin: RNA processing > mRNA silencing > miRNA pathway > DCL1-HYL1 miRNA biogenesis complex

Genes assigned to this bin (1):
- Aqoxy3G00409
